# Glycine, serine and threonine metabolism - Phytohabitans flavus
KEGG pathway pfla00260
Organism: Phytohabitans flavus (Prokaryotes > Bacteria > Actinomycetota > Phytohabitans)
Genes are placed on KEGG's reference pathway by orthology. The organism may not use every step.
Class: Metabolism > Amino acid metabolism

[Threonine biosynthesis, aspartate => homoserine => threonine (module M00018, complete in this genome)]
(1) L-Aspartate => 4-Phospho-L-aspartate. ATP + L-Aspartate <=> ADP + 4-Phospho-L-aspartate (R00480, EC 2.7.2.4). Catalysed by aspartate kinase: Pflav_068120.
(2) 4-Phospho-L-aspartate => L-Aspartate 4-semialdehyde. L-Aspartate 4-semialdehyde + Orthophosphate + NADP+ <=> 4-Phospho-L-aspartate + NADPH + H+ (R02291, EC 1.2.1.11). Catalysed by aspartate-semialdehyde dehydrogenase: asd_1 (Pflav_037690), asd_2 (Pflav_068110).
(3) L-Aspartate 4-semialdehyde <=> L-Homoserine. L-Homoserine + NAD+ <=> L-Aspartate 4-semialdehyde + NADH + H+ (R01773, EC 1.1.1.3). Catalysed by homoserine dehydrogenase: Pflav_059250. Alternatively: L-Homoserine + NADP+ <=> L-Aspartate 4-semialdehyde + NADPH + H+ (R01775, EC 1.1.1.3). Catalysed by homoserine dehydrogenase: Pflav_059250.
(4) L-Homoserine => O-Phospho-L-homoserine. ATP + L-Homoserine <=> ADP + O-Phospho-L-homoserine (R01771, EC 2.7.1.39). Catalysed by homoserine kinase: thrB (Pflav_059170).
(5) O-Phospho-L-homoserine => L-Threonine. O-Phospho-L-homoserine + H2O <=> L-Threonine + Orthophosphate (R01466, EC 4.2.3.1). Catalysed by threonine synthase: Pflav_059230, Pflav_022420, Pflav_066520, thrC (Pflav_081240).

[Glycine cleavage system (module M00621, complete in this genome)]
(1) Glycine + Lipoylprotein <=> [Protein]-S8-aminomethyldihydrolipoyllysine + CO2 (R03425, EC 1.4.4.2). Catalysed by glycine cleavage system P protein (glycine dehydrogenase): gcvP (Pflav_035540).
(2) [Protein]-S8-aminomethyldihydrolipoyllysine + Tetrahydrofolate <=> Dihydrolipoylprotein + 5,10-Methylenetetrahydrofolate + Ammonia (R04125, EC 2.1.2.10). Catalysed by glycine cleavage system T protein (aminomethyltransferase): gcvT (Pflav_053730).
(3) Dihydrolipoylprotein => Lipoylprotein. Dihydrolipoylprotein + NAD+ <=> Lipoylprotein + NADH + H+ (R03815, EC 1.8.1.4). Catalysed by dihydrolipoyl dehydrogenase: pdhD_2 (Pflav_053760), pdhD_1 (Pflav_036690).
(4) From the substrate of step 2: Glycine + Tetrahydrofolate => Ammonia + 5,10-Methylenetetrahydrofolate. Glycine + Tetrahydrofolate + NAD+ <=> 5,10-Methylenetetrahydrofolate + Ammonia + CO2 + NADH + H+ (R01221, EC 1.4.1.27). Catalysed by glycine cleavage system P protein (glycine dehydrogenase): gcvP; dihydrolipoyl dehydrogenase: pdhD_2, pdhD_1; glycine cleavage system T protein (aminomethyltransferase): gcvT; glycine cleavage system H protein: gcvH (Pflav_035600).

[Cysteine biosynthesis, homocysteine + serine => cysteine (module M00338, complete in this genome)]
(1) L-Serine + L-Homocysteine => L-Cystathionine. L-Serine + L-Homocysteine <=> L-Cystathionine + H2O (R01290, EC 4.2.1.22). Catalysed by cystathionine beta-synthase: Pflav_079760.
(2) L-Cystathionine <=> L-Cysteine. L-Cystathionine + H2O <=> L-Cysteine + Ammonia + 2-Oxobutanoate (R01001, EC 4.4.1.1). Catalysed by cystathionine gamma-lyase: Pflav_062420, cysA_2 (Pflav_085560).

[Serine biosynthesis, glycerate-3P => serine (module M00020, partly present)]
(1) 3-Phospho-D-glycerate <=> 3-Phosphonooxypyruvate. 3-Phospho-D-glycerate + NAD+ <=> 3-Phosphonooxypyruvate + NADH + H+ (R01513, EC 1.1.1.95). Catalysed by D-3-phosphoglycerate dehydrogenase / 2-oxoglutarate reductase: serA_1 (Pflav_043460), Pflav_085130.
(2) 3-Phosphonooxypyruvate <=> O-Phospho-L-serine. O-Phospho-L-serine + 2-Oxoglutarate <=> 3-Phosphonooxypyruvate + L-Glutamate (R04173, EC 2.6.1.52). Catalysed by phosphoserine aminotransferase: serC (Pflav_075540).
(3) O-Phospho-L-serine => L-Serine. Reaction R00582. No gene is listed for this step.

[Further reactions]
L-Aspartate 4-semialdehyde => L-2,4-Diaminobutanoate. L-Glutamate + L-Aspartate 4-semialdehyde <=> 2-Oxoglutarate + L-2,4-Diaminobutanoate (R06977, EC 2.6.1.76). Catalysed by diaminobutyrate-2-oxoglutarate transaminase: Pflav_059330, Pflav_014850.
Glycine <=> L-Serine. 5,10-Methylenetetrahydrofolate + Glycine + H2O <=> Tetrahydrofolate + L-Serine (R00945, EC 2.1.2.1). Catalysed by glycine hydroxymethyltransferase: Pflav_059000, glyA (Pflav_085000).
L-Serine => Pyruvate. L-Serine <=> Pyruvate + Ammonia (R00220, EC 4.3.1.19). Catalysed by threonine dehydratase: Pflav_049310, ilvA_2 (Pflav_062400), ilvA_1 (Pflav_044540).
Betaine aldehyde => Betaine. Betaine aldehyde + NAD+ + H2O <=> Betaine + NADH + 2 H+ (R02565, EC 1.2.1.8). Catalysed by betaine-aldehyde dehydrogenase: Pflav_061770, Pflav_030950.
Betaine aldehyde => Betaine. Betaine aldehyde + NADP+ + H2O <=> Betaine + NADPH + 2 H+ (R02566, EC 1.2.1.8). Catalysed by betaine-aldehyde dehydrogenase: Pflav_061770, Pflav_030950.
Glycine => Glyoxylate. Glycine + H2O + Oxygen <=> Glyoxylate + Ammonia + Hydrogen peroxide (R00366, EC 1.4.3.3). Catalysed by D-amino-acid oxidase: Pflav_048460.
Aminoacetone => Methylglyoxal. Aminoacetone + H2O + Oxygen <=> Methylglyoxal + Ammonia + Hydrogen peroxide (R02529, EC 1.4.3.21, 1.4.3.4). Catalysed by monoamine oxidase: Pflav_051690, Pflav_010590, yobN (Pflav_021900); primary-amine oxidase: Pflav_001570.
Guanidinoacetate => Creatine. S-Adenosyl-L-methionine + Guanidinoacetate <=> S-Adenosyl-L-homocysteine + Creatine (R01883, EC 2.1.1.2). Catalysed by guanidinoacetate N-methyltransferase: Pflav_057100.
L-Threonine => 2-Oxobutanoate. L-Threonine <=> 2-Oxobutanoate + Ammonia (R00996, EC 4.3.1.19). Catalysed by threonine dehydratase: Pflav_049310, ilvA_2, ilvA_1.
L-Serine => L-Cysteine. L-Serine + Hydrogen sulfide <=> L-Cysteine + H2O (R00891, EC 4.2.1.22). Catalysed by cystathionine beta-synthase: Pflav_079760.
L-Serine => Phosphatidylserine. CDP-diacylglycerol + L-Serine <=> CMP + Phosphatidylserine (R01800, EC 2.7.8.8). Catalysed by CDP-diacylglycerol---serine O-phosphatidyltransferase: pssA (Pflav_078840).
L-Serine => L-Tryptophan. L-Serine + Indoleglycerol phosphate <=> L-Tryptophan + D-Glyceraldehyde 3-phosphate + H2O (R02722, EC 4.2.1.20). Catalysed by tryptophan synthase alpha chain: trpA (Pflav_003710); tryptophan synthase beta chain: Pflav_003700.
D-Glycerate => 2-Phospho-D-glycerate. D-Glycerate + ATP <=> 2-Phospho-D-glycerate + ADP (R08572, EC 2.7.1.165). Catalysed by glycerate 2-kinase: glxK (Pflav_053490).
2-Phospho-D-glycerate <=> 3-Phospho-D-glycerate (R01518, EC 5.4.2.11). Catalysed by 2,3-bisphosphoglycerate-dependent phosphoglycerate mutase: gpmA (Pflav_065780).

[Modules complete in this genome]
Cysteine biosynthesis, homocysteine + serine => cysteine (M00338)
Threonine biosynthesis, aspartate => homoserine => threonine (M00018)
Glycine cleavage system (M00621)
